L-proline biosynthesis in Cynoglossus semilaevis

Class: Amino-acid biosynthesis. Proteins placed by automatic annotation (unreviewed entries).

Sub-pathway: L-glutamate 5-semialdehyde from L-glutamate
Step 2 of 2: glutamate-5-semialdehyde dehydrogenase (EC 1.2.1.41); glutamate 5-kinase (EC 2.7.2.11). Genes: ENSCSEG00000012567.1 (A0A3P8VWU1)
  L-glutamate 5-semialdehyde + phosphate + NADP(+) = L-glutamyl 5-phosphate + NADPH + H(+) [RHEA:19541]
  L-glutamate + ATP = L-glutamyl 5-phosphate + ADP [RHEA:14877]

Sub-pathway: L-glutamate 5-semialdehyde from L-ornithine
Step 1 of 1: ornithine aminotransferase (EC 2.6.1.13). Genes: ENSCSEG00000017615.1 (A0A3P8WPY9)
  a 2-oxocarboxylate + L-ornithine = L-glutamate 5-semialdehyde + an L-alpha-amino acid [RHEA:13877]
  L-ornithine + 2-oxoglutarate = L-glutamate 5-semialdehyde + L-glutamate [RHEA:25160]

Sub-pathway: L-proline from L-glutamate 5-semialdehyde
Step 1 of 1: pyrroline-5-carboxylate reductase (EC 1.5.1.2). Genes: ENSCSEG00000002453.1 (A0A3P8UMZ8), ENSCSEG00000011322.1 (A0A3P8VZ30), ENSCSEG00000016247.1 (A0A3P8WLC5)
  L-proline + NAD(+) = (S)-1-pyrroline-5-carboxylate + NADH + 2 H(+) [RHEA:14105]
  L-proline + NADP(+) = (S)-1-pyrroline-5-carboxylate + NADPH + 2 H(+) [RHEA:14109]
